# Fatty acid elongation - Nesoenas mayeri (pink pigeon)
KEGG pathway nmay00062
Organism: Nesoenas mayeri (pink pigeon)
Projected from a reference pathway through KEGG orthologs, so not all of it need apply to this organism.
Only part of this genome's gene assignments is listed here.
Class: Metabolism > Lipid metabolism

## Fatty acid elongation in mitochondria (module M00085, complete in this genome)
1) Acyl-CoA + Acetyl-CoA => 3-Oxoacyl-CoA. Acyl-CoA + Acetyl-CoA <=> CoA + 3-Oxoacyl-CoA (R00391, EC 2.3.1.16). Catalysed by acetyl-CoA acyltransferase 2: ACAA2 (308052210).
2) 3-Oxoacyl-CoA <=> (3S)-3-Hydroxyacyl-CoA. (3S)-3-Hydroxyacyl-CoA + NAD+ <=> 3-Oxoacyl-CoA + NADH + H+ (R01778, EC 1.1.1.211). Catalysed by enoyl-CoA hydratase / long-chain 3-hydroxyacyl-CoA dehydrogenase: HADHA (308038500).
3) (3S)-3-Hydroxyacyl-CoA <=> trans-2,3-Dehydroacyl-CoA. (3S)-3-Hydroxyacyl-CoA <=> trans-2,3-Dehydroacyl-CoA + H2O (R02685, EC 4.2.1.17). Catalysed by enoyl-CoA hydratase: ECHS1 (308042450); enoyl-CoA hydratase / long-chain 3-hydroxyacyl-CoA dehydrogenase: HADHA.
4) trans-2,3-Dehydroacyl-CoA => Acyl-CoA. Acyl-CoA + NADP+ <=> trans-2,3-Dehydroacyl-CoA + NADPH + H+ (R07162, EC 1.3.1.38). Catalysed by mitochondrial enoyl-[acyl-carrier protein] reductase / trans-2-enoyl-CoA reductase: MECR (308048409).
5) From the substrate of step 1: Butanoyl-CoA + Acetyl-CoA => 3-Oxohexanoyl-CoA. Acetyl-CoA + Butanoyl-CoA <=> CoA + 3-Oxohexanoyl-CoA (R01177, EC 2.3.1.16). Catalysed by acetyl-CoA acyltransferase 2: ACAA2.
6) 3-Oxohexanoyl-CoA <=> (S)-Hydroxyhexanoyl-CoA. (S)-Hydroxyhexanoyl-CoA + NAD+ <=> 3-Oxohexanoyl-CoA + NADH + H+ (R04748, EC 1.1.1.211). Catalysed by enoyl-CoA hydratase / long-chain 3-hydroxyacyl-CoA dehydrogenase: HADHA.
7) (S)-Hydroxyhexanoyl-CoA <=> trans-Hex-2-enoyl-CoA. (S)-Hydroxyhexanoyl-CoA <=> trans-Hex-2-enoyl-CoA + H2O (R04749, EC 4.2.1.17). Catalysed by enoyl-CoA hydratase: ECHS1; enoyl-CoA hydratase / long-chain 3-hydroxyacyl-CoA dehydrogenase: HADHA.
8) trans-Hex-2-enoyl-CoA => Hexanoyl-CoA. trans-Hex-2-enoyl-CoA + NADPH + H+ <=> Hexanoyl-CoA + NADP+ (R06985, EC 1.3.1.38). Catalysed by mitochondrial enoyl-[acyl-carrier protein] reductase / trans-2-enoyl-CoA reductase: MECR.
9) Hexanoyl-CoA + Acetyl-CoA => 3-Oxooctanoyl-CoA. Hexanoyl-CoA + Acetyl-CoA <=> CoA + 3-Oxooctanoyl-CoA (R04747, EC 2.3.1.16). Catalysed by acetyl-CoA acyltransferase 2: ACAA2.
10) 3-Oxooctanoyl-CoA <=> (S)-3-Hydroxyoctanoyl-CoA. (S)-3-Hydroxyoctanoyl-CoA + NAD+ <=> 3-Oxooctanoyl-CoA + NADH + H+ (R04745, EC 1.1.1.211). Catalysed by enoyl-CoA hydratase / long-chain 3-hydroxyacyl-CoA dehydrogenase: HADHA.
11) (S)-3-Hydroxyoctanoyl-CoA <=> trans-Oct-2-enoyl-CoA. (S)-3-Hydroxyoctanoyl-CoA <=> trans-Oct-2-enoyl-CoA + H2O (R04746, EC 4.2.1.17). Catalysed by enoyl-CoA hydratase: ECHS1; enoyl-CoA hydratase / long-chain 3-hydroxyacyl-CoA dehydrogenase: HADHA.
12) trans-Oct-2-enoyl-CoA => Octanoyl-CoA. Octanoyl-CoA + NADP+ <=> trans-Oct-2-enoyl-CoA + NADPH + H+ (R03776, EC 1.3.1.38). Catalysed by mitochondrial enoyl-[acyl-carrier protein] reductase / trans-2-enoyl-CoA reductase: MECR.
13) Octanoyl-CoA + Acetyl-CoA => 3-Oxodecanoyl-CoA. Octanoyl-CoA + Acetyl-CoA <=> CoA + 3-Oxodecanoyl-CoA (R03778, EC 2.3.1.16). Catalysed by acetyl-CoA acyltransferase 2: ACAA2.
14) 3-Oxodecanoyl-CoA <=> (S)-Hydroxydecanoyl-CoA. (S)-Hydroxydecanoyl-CoA + NAD+ <=> 3-Oxodecanoyl-CoA + NADH + H+ (R04743, EC 1.1.1.211). Catalysed by enoyl-CoA hydratase / long-chain 3-hydroxyacyl-CoA dehydrogenase: HADHA.
15) (S)-Hydroxydecanoyl-CoA <=> trans-Dec-2-enoyl-CoA. (S)-Hydroxydecanoyl-CoA <=> trans-Dec-2-enoyl-CoA + H2O (R04744, EC 4.2.1.17). Catalysed by enoyl-CoA hydratase: ECHS1; enoyl-CoA hydratase / long-chain 3-hydroxyacyl-CoA dehydrogenase: HADHA.
16) trans-Dec-2-enoyl-CoA => Decanoyl-CoA. Decanoyl-CoA + NADP+ <=> trans-Dec-2-enoyl-CoA + NADPH + H+ (R04753, EC 1.3.1.38). Catalysed by mitochondrial enoyl-[acyl-carrier protein] reductase / trans-2-enoyl-CoA reductase: MECR.
17) Decanoyl-CoA + Acetyl-CoA => 3-Oxododecanoyl-CoA. Decanoyl-CoA + Acetyl-CoA <=> CoA + 3-Oxododecanoyl-CoA (R04742, EC 2.3.1.16). Catalysed by acetyl-CoA acyltransferase 2: ACAA2.
18) 3-Oxododecanoyl-CoA <=> (S)-3-Hydroxydodecanoyl-CoA. (S)-3-Hydroxydodecanoyl-CoA + NAD+ <=> 3-Oxododecanoyl-CoA + NADH + H+ (R04741, EC 1.1.1.211). Catalysed by enoyl-CoA hydratase / long-chain 3-hydroxyacyl-CoA dehydrogenase: HADHA.
19) (S)-3-Hydroxydodecanoyl-CoA <=> 2-trans-Dodecenoyl-CoA. (S)-3-Hydroxydodecanoyl-CoA <=> 2-trans-Dodecenoyl-CoA + H2O (R04170, EC 4.2.1.17). Catalysed by enoyl-CoA hydratase: ECHS1; enoyl-CoA hydratase / long-chain 3-hydroxyacyl-CoA dehydrogenase: HADHA.
20) 2-trans-Dodecenoyl-CoA => Lauroyl-CoA. Lauroyl-CoA + NADP+ <=> 2-trans-Dodecenoyl-CoA + NADPH + H+ (R03856, EC 1.3.1.38). Catalysed by mitochondrial enoyl-[acyl-carrier protein] reductase / trans-2-enoyl-CoA reductase: MECR.
21) Lauroyl-CoA + Acetyl-CoA => 3-Oxotetradecanoyl-CoA. Lauroyl-CoA + Acetyl-CoA <=> CoA + 3-Oxotetradecanoyl-CoA (R03858, EC 2.3.1.16). Catalysed by acetyl-CoA acyltransferase 2: ACAA2.
22) 3-Oxotetradecanoyl-CoA <=> (S)-3-Hydroxytetradecanoyl-CoA. (S)-3-Hydroxytetradecanoyl-CoA + NAD+ <=> 3-Oxotetradecanoyl-CoA + NADH (R04739, EC 1.1.1.211). Catalysed by enoyl-CoA hydratase / long-chain 3-hydroxyacyl-CoA dehydrogenase: HADHA.
23) (S)-3-Hydroxytetradecanoyl-CoA <=> trans-Tetradec-2-enoyl-CoA. (S)-3-Hydroxytetradecanoyl-CoA <=> trans-Tetradec-2-enoyl-CoA + H2O (R04740, EC 4.2.1.17). Catalysed by enoyl-CoA hydratase: ECHS1; enoyl-CoA hydratase / long-chain 3-hydroxyacyl-CoA dehydrogenase: HADHA.
24) trans-Tetradec-2-enoyl-CoA => Tetradecanoyl-CoA. Tetradecanoyl-CoA + NADP+ <=> trans-Tetradec-2-enoyl-CoA + NADPH + H+ (R03989, EC 1.3.1.38). Catalysed by mitochondrial enoyl-[acyl-carrier protein] reductase / trans-2-enoyl-CoA reductase: MECR.
25) Tetradecanoyl-CoA + Acetyl-CoA => 3-Oxopalmitoyl-CoA. Tetradecanoyl-CoA + Acetyl-CoA <=> CoA + 3-Oxopalmitoyl-CoA (R03991, EC 2.3.1.16). Catalysed by acetyl-CoA acyltransferase 2: ACAA2.
26) 3-Oxopalmitoyl-CoA <=> (S)-3-Hydroxyhexadecanoyl-CoA. (S)-3-Hydroxyhexadecanoyl-CoA + NAD+ <=> 3-Oxopalmitoyl-CoA + NADH + H+ (R04737, EC 1.1.1.211). Catalysed by enoyl-CoA hydratase / long-chain 3-hydroxyacyl-CoA dehydrogenase: HADHA.
27) (S)-3-Hydroxyhexadecanoyl-CoA <=> trans-Hexadec-2-enoyl-CoA. (S)-3-Hydroxyhexadecanoyl-CoA <=> trans-Hexadec-2-enoyl-CoA + H2O (R04738, EC 4.2.1.17). Catalysed by enoyl-CoA hydratase: ECHS1; enoyl-CoA hydratase / long-chain 3-hydroxyacyl-CoA dehydrogenase: HADHA.
28) trans-Hexadec-2-enoyl-CoA => Palmitoyl-CoA. Palmitoyl-CoA + NADP+ <=> trans-Hexadec-2-enoyl-CoA + NADPH + H+ (R01278, EC 1.3.1.38). Catalysed by mitochondrial enoyl-[acyl-carrier protein] reductase / trans-2-enoyl-CoA reductase: MECR.

## Further reactions
- Palmitoyl-CoA => Hexadecanoic acid. Palmitoyl-CoA + H2O <=> CoA + Hexadecanoic acid (R01274, EC 3.1.2.2, 3.1.2.22). Catalysed by palmitoyl-protein thioesterase: PPT1 (308048362); acyl-coenzyme A thioesterase 7: ACOT7 (308049380).
- Malonyl-CoA + Very-long-chain acyl-CoA => Very-long-chain 3-oxoacyl-CoA. Very-long-chain acyl-CoA + Malonyl-CoA <=> Very-long-chain 3-oxoacyl-CoA + CO2 + CoA (R10825, EC 2.3.1.199). Catalysed by elongation of very long chain fatty acids protein 5: ELOVL5 (308038375).
- Very-long-chain trans-2,3-dehydroacyl-CoA => Long-chain acyl-CoA. Very-long-chain acyl-CoA + NADP+ <=> Very-long-chain trans-2,3-dehydroacyl-CoA + NADPH + H+ (R10828, EC 1.3.1.93). Catalysed by very-long-chain enoyl-CoA reductase: LOC308043217 (308043217), TECR (308051116).
- Long-chain acyl-CoA => Long-chain fatty acid. Long-chain acyl-CoA + H2O <=> Long-chain fatty acid + CoA (R09450, EC 3.1.2.2). Catalysed by acyl-coenzyme A thioesterase 7: ACOT7.

## Modules complete in this genome
- Fatty acid elongation in mitochondria (M00085)
